One subsystem of EMBL GEMs Treponema bryantii NK4A124, a genome-scale metabolic model of Treponema bryantii NK4A124: 33 reactions and 7 genes.
The model file names no subsystems; reactions are grouped by the subsystem or pathway that their identifiers have in BiGG, VMH, KEGG or MetaCyc, so a group may be only a fragment of its pathway.

1. Acyl-CoA dehydrogenase (butanoyl-CoA), EC 1.3.99.3
   Butanoyl-CoA + FAD <=> Crotonoyl-CoA + FADH2  (cytosol)

2. 3-hydroxyacyl-CoA dehydratase (3-hydroxybutanoyl-CoA), EC 4.2.1.55
   (S)-3-Hydroxybutanoyl-CoA <=> Crotonoyl-CoA + H2O  (cytosol)

3. Acyl-CoA dehydrogenase (tetradecanoyl-CoA), EC 1.3.99.3
   FAD + Tetradecanoyl-CoA (n-C14:0CoA) <=> FADH2 + Trans-Tetradec-2-enoyl-CoA  (cytosol)

4. 3-cis-2-trans-enoyl-CoA isomerase, EC 5.3.3.8
   Tetradecenoyl-CoA (n-C14:1CoA) <=> Trans-Tetradec-2-enoyl-CoA  (cytosol)
   Genes: WP_022931173.1

5. 3-hydroxyacyl-CoA dehydratase (3-hydroxytetradecanoyl-CoA), EC 4.2.1.74
   (S)-3-Hydroxytetradecanoyl-CoA <=> H2O + Trans-Tetradec-2-enoyl-CoA  (cytosol)

6. 3-cis-2-trans-enoyl-CoA isomerase, EC 5.3.3.8
   Hexadecenoyl-CoA (n-C16:1CoA) <=> Trans-Hexadec-2-enoyl-CoA  (cytosol)
   Genes: WP_022931173.1

7. 3-hydroxyacyl-CoA dehydratase (3-hydroxyhexadecanoyl-CoA), EC 4.2.1.74
   (S)-3-Hydroxyhexadecanoyl-CoA <=> H2O + Trans-Hexadec-2-enoyl-CoA  (cytosol)

8. 3-cis-2-trans-enoyl-CoA isomerase, EC 5.3.3.8
   Octadecenoyl-CoA (n-C18:1CoA) <=> Trans-Octadec-2-enoyl-CoA  (cytosol)
   Genes: WP_022931173.1

9. 3-hydroxyacyl-CoA dehydratase (3-hydroxyoctadecanoyl-CoA), EC 4.2.1.134
   (S)-3-Hydroxyoctadecanoyl-CoA <=> H2O + Trans-Octadec-2-enoyl-CoA  (cytosol)
   Genes: WP_022931348.1

10. 3-hydroxyacyl-CoA dehydrogenase (acetoacetyl-CoA), EC 1.1.1.35
   (S)-3-Hydroxybutanoyl-CoA + NAD+ => Acetoacetyl-CoA + H+ + NADH  (cytosol)
   Genes: WP_022931173.1

11. Acetyl-CoA C-acetyltransferase, EC 2.3.1.9
   2 Acetyl-CoA <=> Acetoacetyl-CoA + CoA  (cytosol)

12. 3-hydroxyacyl-CoA dehydrogenase (3-oxohexadecanoyl-CoA), EC 1.1.1.35
   (S)-3-Hydroxyhexadecanoyl-CoA + NAD+ => 3-Oxohexadecanoyl-CoA + H+ + NADH  (cytosol)
   Genes: WP_022931173.1

13. Acetyl-CoA C-acyltransferase (tetradecanoyl-CoA) (r), EC 2.3.1.9
   Acetyl-CoA + Tetradecanoyl-CoA (n-C14:0CoA) <=> 3-Oxohexadecanoyl-CoA + CoA  (cytosol)

14. 3-hydroxyacyl-CoA dehydrogenase (3-oxooctadecanoyl-CoA), EC 1.1.1.35
   (S)-3-Hydroxyoctadecanoyl-CoA + NAD+ => 3-Oxooctadecanoyl-CoA + H+ + NADH  (cytosol)
   Genes: WP_022931173.1

15. Acetyl-CoA acyltransferase (hexadecanoyl-CoA), (r)
   3-Oxooctadecanoyl-CoA + CoA <=> Acetyl-CoA + Palmitoyl-CoA (n-C16:0CoA)  (cytosol)

16. Acetyl-CoA C-acyltransferase (dodecanoyl-CoA) (r), EC 2.3.1.9
   Acetyl-CoA + Dodecanoyl-CoA (n-C12:0CoA) <=> 3-Oxotetradecanoyl-CoA + CoA  (cytosol)

17. 3-hydroxyacyl-CoA dehydrogenase (3-oxotetradecanoyl-CoA), EC 1.1.1.35
   3-Oxotetradecanoyl-CoA + H+ + NADH <=> (S)-3-Hydroxytetradecanoyl-CoA + NAD+  (cytosol)

18. 3-hydroxyacyl-CoA dehydrogenase (3-oxotetradecanoyl-CoA), EC 1.1.1.35
   (S)-3-Hydroxytetradecanoyl-CoA + NAD+ => 3-Oxotetradecanoyl-CoA + H+ + NADH  (cytosol)
   Genes: WP_022931173.1

19. Acetyl-CoA carboxylase, EC 6.4.1.2
   Acetyl-CoA + ATP + Bicarbonate => ADP + H+ + Malonyl-CoA + Phosphate  (cytosol)

20. Malonyl-CoA-ACP transacylase, EC 2.3.1.86
   Acyl carrier protein + Malonyl-CoA <=> CoA + Malonyl-[acyl-carrier protein]  (cytosol)
   Genes: WP_022931346.1

21. Fatty acid biosynthesis (n-C12:0)
   Acetoacetyl-ACP + 14 H+ + 4 Malonyl-[acyl-carrier protein] + 10 NADPH => 4 Acyl carrier protein + 4 CO2 + Dodecanoyl-ACP (n-C12:0ACP) + 5 H2O + 10 NADP+  (cytosol)

22. Acetyl-CoA ACP transacylase, EC 2.3.1.86
   Acyl carrier protein + Acetyl-CoA <=> Acetyl-ACP + CoA  (cytosol)
   Genes: WP_022931347.1 or WP_022932793.1 or WP_022932799.1

23. Beta-ketoacyl-ACP synthase, EC 2.3.1.86
   Acetyl-ACP + H+ + Malonyl-[acyl-carrier protein] => Acyl carrier protein + Acetoacetyl-ACP + CO2  (cytosol)
   Genes: WP_022931347.1 or WP_022932793.1 or WP_022932799.1 or WP_022933363.1

24. Beta-ketoacyl-ACP synthase (2), EC 2.3.1.180
   Acetyl-CoA + H+ + Malonyl-[acyl-carrier protein] => Acetoacetyl-ACP + CO2 + CoA  (cytosol)
   Genes: WP_022931347.1 or WP_022932799.1

25. Malonyl-ACP decarboxylase, EC 4.1.1.87
   H+ + Malonyl-[acyl-carrier protein] => Acetyl-ACP + CO2  (cytosol)
   Genes: WP_022931347.1 or WP_022932793.1 or WP_022932799.1

26. 3-hydroxyacyl-CoA dehydrogenase (3-oxohexanoyl-CoA), EC 1.1.1.35
   3-Oxohexanoyl-CoA + H+ + NADH <=> (S)-3-Hydroxyhexanoyl-CoA + NAD+  (cytosol)

27. 3-hydroxyacyl-CoA dehydrogenase (3-oxohexanoyl-CoA), EC 1.1.1.35
   (S)-3-Hydroxyhexanoyl-CoA + NAD+ => 3-Oxohexanoyl-CoA + H+ + NADH  (cytosol)
   Genes: WP_022931173.1

28. 3-hydroxyacyl-CoA dehydrogenase (3-oxooctanoyl-CoA), EC 1.1.1.35
   3-Oxooctanoyl-CoA + H+ + NADH <=> (S)-3-Hydroxyoctanoyl-CoA + NAD+  (cytosol)

29. 3-hydroxyacyl-CoA dehydrogenase (3-oxooctanoyl-CoA), EC 1.1.1.35
   (S)-3-Hydroxyoctanoyl-CoA + NAD+ => 3-Oxooctanoyl-CoA + H+ + NADH  (cytosol)
   Genes: WP_022931173.1

30. 3-hydroxyacyl-CoA dehydrogenase (3-oxodecanoyl-CoA), EC 1.1.1.35
   3-Oxodecanoyl-CoA + H+ + NADH <=> (S)-3-Hydroxydecanoyl-CoA + NAD+  (cytosol)

31. 3-hydroxyacyl-CoA dehydrogenase (3-oxodecanoyl-CoA), EC 1.1.1.35
   (S)-3-Hydroxydecanoyl-CoA + NAD+ => 3-Oxodecanoyl-CoA + H+ + NADH  (cytosol)
   Genes: WP_022931173.1

32. 3-hydroxyacyl-CoA dehydrogenase (3-oxododecanoyl-CoA), EC 1.1.1.35
   3-Oxododecanoyl-CoA + H+ + NADH <=> (S)-3-Hydroxydodecanoyl-CoA + NAD+  (cytosol)

33. 3-hydroxyacyl-CoA dehydrogenase (3-oxododecanoyl-CoA), EC 1.1.1.35
   (S)-3-Hydroxydodecanoyl-CoA + NAD+ => 3-Oxododecanoyl-CoA + H+ + NADH  (cytosol)
   Genes: WP_022931173.1

Genes: WP_022931347.1, WP_022932793.1, WP_022932799.1, WP_022931173.1, WP_022931348.1, WP_022933363.1, WP_022931346.1

Subsystem: Membrane Lipid Metabolism